# Herpes simplex virus 1 infection - Chelonoidis abingdonii (Abingdon island giant tortoise)
KEGG pathway cabi05168
Organism: Chelonoidis abingdonii (Abingdon island giant tortoise) (Eukaryotes > Animals > Reptiles > Testudines)
Genes are placed on KEGG's reference pathway by orthology. The organism may not use every step.
Class: Human Diseases > Infectious disease: viral

## Interactions and regulation (reference wiring, genes placed by orthology)
Key: -> activation, -| inhibition, => induced expression, =| repressed expression, --- binding, -+- dissociation, ..> indirect effect, -/- lost interaction, ... state change.
LTA -> TNFRSF14
TNFRSF14 -> TRAF2/TRAF5
TRAF2/TRAF5 ..> CHUK/IKBKB/IKBKG (phosphorylation)
CHUK/IKBKB/IKBKG phosphorylates NFKBIA
TNFSF14 -> TNFRSF14
116817065 [PILR] --- PTPN11/116824594 [PTPN11]
the complex of ITGA5 + ITGB3 -> SRC
SRC -> SYK
SYK -> CARD9
CARD9 -> IRF3
TLR2/116824075 [TLR2]/116831845 [TLR2] -> MYD88
MYD88 -> the complex of IRAK4 + IRAK1 + TRAF6
the complex of IRAK4 + IRAK1 + TRAF6 -> CHUK; the complex of TAB1/TAB2 + MAP3K7
the complex of TAB1/TAB2 + MAP3K7 -> CHUK/IKBKB/IKBKG
CHUK -> IRF7
IRF7 => 116820753 [IFNA] group (116820753 [IFNA], 116824507 [IFNA], 116825810 [IFNA], 116825951 [IFNA], 116826477 [IFNA], 116826478 [IFNA], 116835077 [IFNA], 116835091 [IFNA], 116835092 [IFNA], 116835093 [IFNA], 116835094 [IFNA])
NFKB1/RELA => BIRC2; NFKB1; RELA
116826049 [C3] group (116826049 [C3], 116826473 [C3], 116826481 [C3], 116826585 [C3], 116830888 [C3]) --- C5; CFP
TLR3 -> TICAM1
TICAM1 -> the complex of IRAK4 + IRAK1 + TRAF6
NFKB1/RELA => 116830711 [IL1B]/116830722 [IL1B]; 116830185 [CCL5]; IL6; TNF; IL12A/IL12B
RIGI -> MAVS
MAVS -> the complex of IRAK4 + IRAK1 + TRAF6; TRAF3/116822854 [TRAF3]
TRAF3/116822854 [TRAF3] -> the complex of IKBKE + TBK1
the complex of IKBKE + TBK1 -> IRF3/IRF7 (phosphorylation)
IRF3/IRF7 => 116820753 [IFNA] group
IFIH1 -> MAVS
CGAS/116830189 [CGAS]/116835107 [CGAS] -> Cyclic GMP-AMP
Cyclic GMP-AMP -> STING1
STING1 --- TBK1
TBK1 -> IRF3/IRF7
EIF2AK2 phosphorylates EIF2S1
116817868 [OAS] -> 2-5A
2-5A -> RNASEL/116818489 [RNASEL]
PPP1CB/PPP1CA/PPP1CC -| EIF2S1 (dephosphorylation)
116820753 [IFNA] group -> IFNAR1/IFNAR2
IFNAR1/IFNAR2 --- JAK1/TYK2
JAK1/TYK2 -> STAT1/STAT2 (phosphorylation)
STAT1/STAT2 => EIF2AK2; 116817868 [OAS]
IFNG -> IFNGR1/IFNGR2
IFNGR1/IFNGR2 --- JAK1/JAK2
JAK1/JAK2 -> STAT1 (phosphorylation)
STAT1 => EIF2AK2; 116817868 [OAS]
SOCS3/116834914 [SOCS3] -| JAK1/TYK2
IRF9 --- STAT1/STAT2
the complex of TAP1 group (TAP1, 116825565 [ABCB2], 116821653 [ABCB3], 116821654 [ABCB3]) + TAPBP --- the complex of PDIA3 + CALR3/CALR
the complex of PDIA3 + CALR3/CALR --- 116821655 [MHC1] group (116821655 [MHC1], 116821665 [MHC1], 116825567 [MHC1], 116830961 [MHC1], 116833446 [MHC1], 116838520 [MHC1], 116838521 [MHC1], 116839814 [MHC1])
116821655 [MHC1] group --- B2M
CD74 --- 116821657 [MHC2] group (116821657 [MHC2], 116821659 [MHC2], 116821668 [MHC2], 116822103 [MHC2], 116830957 [MHC2], 116832413 [MHC2], 116832757 [MHC2], 116835049 [MHC2], 116835058 [MHC2], 116835059 [MHC2], 116836202 [MHC2], 116836203 [MHC2], 116839815 [MHC2])
SRPK1 -> SRSF1 group (SRSF1, SRSF2, SRSF3, SRSF6, SRSF5, SRSF4, SRSF9, 116821501 [SRSF4_5_6], 116824130 [SRSF7], 116824137 [SRSF7]) (phosphorylation)
SRSF1 group -/- NXF1
PIK3CB group (PIK3CB, PIK3CD, PIK3CA, PIK3R2, PIK3R3, PIK3R1) -> Phosphatidylinositol-3,4,5-trisphosphate
Phosphatidylinositol-3,4,5-trisphosphate -> AKT1/AKT2/AKT3
AKT1/AKT2/AKT3 -| the complex of TSC1 + TSC2
the complex of TSC1 + TSC2 -| RHEB
RHEB -> MTOR
MTOR -| EIF4EBP1
FASLG -> FAS
FAS -> FADD
FADD -> CASP8/116836078 [CASP8]
CASP8/116836078 [CASP8] -> CASP3; BID
BID -> BAK1
BAK1 -> CYCS/142047399 [CYC]
CYCS/142047399 [CYC] -> CASP9
CASP9 -> CASP3
TNF -> TNFRSF1A
TNFRSF1A -> TRADD (indirect effect)
TRADD -> FADD
BAD -| BCL2; BCL2L1
BCL2 -| BAK1
APAF1 -> CASP9

## Genes
PIK3CB (116819437): phosphatidylinositol 4,5-bisphosphate 3-kinase catalytic subunit beta isoform [K00922; EC 2.7.1.153]
PIK3CD (116821938): phosphatidylinositol 4,5-bisphosphate 3-kinase catalytic subunit delta isoform isoform X1 [K00922; EC 2.7.1.153]
PIK3CA (116826683): phosphatidylinositol 4,5-bisphosphate 3-kinase catalytic subunit alpha isoform [K00922; EC 2.7.1.153]
116818489: ribonuclease L [K01165]
RNASEL (116818490): ribonuclease L [K01165]
APAF1 (116829637): apoptotic protease-activating factor [K02084]
BAD (116838846): bcl2-associated agonist of cell death [K02158]
BCL2 (116832013): apoptosis regulator Bcl-2 isoform X1 [K02161]
CASP3 (116836650): caspase-3 [K02187; EC 3.4.22.56]
DAXX (116829502): death-associated protein 6 [K02308]
FADD (116822548): FAS-associated death domain protein [K02373]
NFKB1 (116826296): nuclear factor NF-kappa-B p105 subunit isoform X1 [K02580]
PIK3R2 (116826231): phosphatidylinositol 3-kinase regulatory subunit beta [K02649]
PIK3R3 (116839230): phosphatidylinositol 3-kinase regulatory subunit gamma isoform X1 [K02649]
PIK3R1 (116839322): phosphatidylinositol 3-kinase regulatory subunit alpha isoform X1 [K02649]
TNF (116822853): tumor necrosis factor isoform X1 [K03156]
TNFRSF1A (116820865): tumor necrosis factor receptor superfamily member 1A [K03158]
TRADD (116827899): tumor necrosis factor receptor type 1-associated DEATH domain protein [K03171]
TRAF2 (116832957): TNF receptor-associated factor 2 isoform X1 [K03173; EC 2.3.2.27]
TRAF3 (116819654): TNF receptor-associated factor 3 [K03174]
116822854: TNF receptor-associated factor 3 [K03174]
TRAF6 (116839265): TNF receptor-associated factor 6 [K03175; EC 2.3.2.27]
EIF2S1 (116821479): eukaryotic translation initiation factor 2 subunit 1 [K03237]
EIF2B1 (116836777): translation initiation factor eIF-2B subunit alpha [K03239]
EIF2B5 (116838557): translation initiation factor eIF-2B subunit epsilon [K03240]
EIF2B3 (116838973): translation initiation factor eIF-2B subunit gamma [K03241]
EIF2B4 (116821806): translation initiation factor eIF-2B subunit delta [K03680]
EIF2B2 (116837539): translation initiation factor eIF-2B subunit beta [K03754]
116826049: LOW QUALITY PROTEIN: complement C3-like [K03990]
116826473: complement C3-like [K03990]
116826481: complement C3-like [K03990]
116826585: A.superbus venom factor 1-like [K03990]
116830888: venom factor-like [K03990]
C5 (116817398): complement C5 isoform X1 [K03994]
FASLG (116822232): tumor necrosis factor ligand superfamily member 6 isoform X1 [K04389]
FAS (116818982): tumor necrosis factor receptor superfamily member 6 [K04390]
CASP8 (116836075): caspase-8 isoform X2 [K04398; EC 3.4.22.61]
116836078: caspase-8-like isoform X1 [K04398; EC 3.4.22.61]
CASP9 (116824353): caspase-9 isoform X1 [K04399; EC 3.4.22.62]
TAB1 (116824549): TAK1-binding protein 1 [K04403]
TAB2 (116819784): TAK1-binding protein 2 [K04404]
MAP3K7 (116820302): mitogen-activated protein kinase kinase kinase 7 isoform X1 [K04427; EC 2.7.11.25]
JAK2 (116823393): tyrosine-protein kinase JAK2 [K04447; EC 2.7.10.2]
TP53 (116833193): cellular tumor antigen p53 [K04451]
AKT1 (116818117): RAC-alpha serine/threonine-protein kinase [K04456; EC 2.7.11.1]
AKT2 (116833862): RAC-beta serine/threonine-protein kinase isoform X1 [K04456; EC 2.7.11.1]
AKT3 (116837011): RAC-gamma serine/threonine-protein kinase isoform X1 [K04456; EC 2.7.11.1]
CHUK (116834403): inhibitor of nuclear factor kappa-B kinase subunit alpha [K04467; EC 2.7.11.10]
116830711: interleukin-1 beta-like [K04519]
116830722: interleukin-1 beta-like [K04519]
BCL2L1 (116816820): bcl-2-like protein 1 [K04570]
IFNG (116823551): interferon gamma [K04687]
IRF9 (116839039): interferon regulatory factor 9 [K04693]
116834914: suppressor of cytokine signaling 3-like [K04696]
SOCS3 (116835878): suppressor of cytokine signaling 3 [K04696]
BID (116830091): BH3 interacting domain death agonist [K04726]
MYD88 (116826962): myeloid differentiation primary response protein MyD88 [K04729]
IRAK1 (116823162): LOW QUALITY PROTEIN: interleukin-1 receptor-associated kinase 1 [K04730; EC 2.7.11.1]
IRAK4 (116838906): interleukin-1 receptor-associated kinase 4 isoform X1 [K04733; EC 2.7.11.1]
NFKBIA (116814874): NF-kappa-B inhibitor alpha [K04734]
RELA (116838783): transcription factor p65 isoform X1 [K04735]
IFNAR1 (116829956): interferon alpha/beta receptor 1 isoform X1 [K05130]
IFNAR2 (116820908): interferon alpha/beta receptor 2 isoform X1 [K05131]
IFNGR1 (116818785): interferon gamma receptor 1 [K05132]
IFNGR2 (116829957): LOW QUALITY PROTEIN: interferon gamma receptor 2 [K05133]
TNFRSF14 (116815397): tumor necrosis factor receptor superfamily member 14 isoform X1 [K05152]
TLR3 (116835913): toll-like receptor 3 [K05401]
IL6 (116831337): interleukin-6 [K05405]
IL12A (116815969): interleukin-12 subunit alpha [K05406]
TBK1 (116821811): serine/threonine-protein kinase TBK1 isoform X1 [K05410; EC 2.7.11.10]
IRF3 (116818009): LOW QUALITY PROTEIN: interferon regulatory factor 3 [K05411]
116820753: interferon beta-like [K05414]
116824507: interferon kappa-like [K05414]
116825810: interferon beta-like [K05414]
116825951: interferon tau-like [K05414]
116826477: interferon beta-like [K05414]
116826478: interferon beta-like [K05414]
116835077: interferon beta-like [K05414]
116835091: interferon beta-like [K05414]
116835092: interferon beta-like [K05414]
116835093: interferon epsilon-like [K05414]
116835094: interferon kappa-like [K05414]
IL12B (116833140): interleukin-12 subunit beta [K05425]
LTA (116822864): lymphotoxin-alpha-like [K05468]
TNFSF14 (116830882): tumor necrosis factor ligand superfamily member 14 [K05477]
TAP1 (116821656): antigen peptide transporter 1 isoform X1 [K05653; EC 7.4.2.14]
116825565: antigen peptide transporter 1-like [K05653; EC 7.4.2.14]
116821653: antigen peptide transporter 2-like [K05654; EC 7.4.2.14]
116821654: antigen peptide transporter 2-like [K05654; EC 7.4.2.14]
SRC (116817358): proto-oncogene tyrosine-protein kinase Src isoform X1 [K05704; EC 2.7.10.2]
TICAM1 (116820836): toll-like receptor adapter molecule 1 [K05842]
SYK (116828365): tyrosine-protein kinase SYK isoform X1 [K05855; EC 2.7.10.2]
NECTIN1 (116824827): nectin-1 isoform X1 [K06081]
PPP1CB (116830629): serine/threonine-protein phosphatase PP1-beta catalytic subunit [K06269; EC 3.1.3.16]
PPP1CA (116833423): serine/threonine-protein phosphatase PP1-alpha catalytic subunit isoform X1 [K06269; EC 3.1.3.16]
PPP1CC (116836730): serine/threonine-protein phosphatase PP1-gamma catalytic subunit [K06269; EC 3.1.3.16]
ITGA5 (116828451): integrin alpha-5 isoform X1 [K06484]
ITGB3 (116839510): integrin beta-3 isoform X1 [K06493]
CD74 (116819938): HLA class II histocompatibility antigen gamma chain [K06505]
NECTIN2 (116819083): nectin-2 isoform X1 [K06531]
116821655: MHC class I antigen [K06751]
116821665: MHC class I antigen [K06751]
116825567: MHC class I antigen [K06751]
116830961: MHC class I antigen [K06751]
116833446: MHC class I antigen [K06751]
116838520: MHC class I antigen [K06751]
116838521: MHC class I antigen [K06751]
116839814: MHC class I antigen [K06751]
116821657: MHC class II antigen [K06752]
116821659: MHC class II antigen [K06752]
116821668: MHC class II antigen [K06752]
116822103: MHC class II antigen [K06752]
116830957: MHC class II antigen [K06752]
116832413: MHC class II antigen [K06752]
116832757: MHC class II antigen [K06752]
116835049: MHC class II antigen [K06752]
116835058: MHC class II antigen [K06752]
116835059: MHC class II antigen [K06752]
116836202: MHC class II antigen [K06752]
116836203: MHC class II antigen [K06752]
116839815: MHC class II antigen [K06752]
MTOR (116821919): serine/threonine-protein kinase mTOR isoform X1 [K07203; EC 2.7.11.1]
EIF4EBP1 (116838525): eukaryotic translation initiation factor 4E binding protein 1 [K07205]
TSC1 (116824084): hamartin isoform X1 [K07206]
TSC2 (116814839): LOW QUALITY PROTEIN: tuberin [K07207]
RHEB (116823791): GTP-binding protein Rheb isoform X1 [K07208]
IKBKB (116819035): inhibitor of nuclear factor kappa-B kinase subunit beta isoform X1 [K07209; EC 2.7.11.10]
IKBKG (116823432): NF-kappa-B essential modulator [K07210]
IKBKE (116832079): inhibitor of nuclear factor kappa-B kinase subunit epsilon isoform X1 [K07211; EC 2.7.11.10]
116824594: tyrosine-protein phosphatase non-receptor type 11-like isoform X1 [K07293; EC 3.1.3.48]
PTPN11 (116836789): tyrosine-protein phosphatase non-receptor type 11 isoform X1 [K07293; EC 3.1.3.48]
B2M (116831282): beta-2-microglobulin [K08055]
PDIA3 (116833007): protein disulfide-isomerase A3 [K08056; EC 5.3.4.1]
CALR3 (116823155): calreticulin-3 [K08057]
CALR (116830818): calreticulin [K08057]
TAPBP (116829527): TAP binding protein (tapasin) [K08058]
CYCS (116820996): cytochrome c [K08738]
142047399: cytochrome c [K08738]
POU2F1 (116823075): POU domain, class 2, transcription factor 1 isoform X1 [K09364]
POU2F3 (116825084): POU domain, class 2, transcription factor 3 [K09364]
IRF7 (116820756): interferon regulatory factor 7 [K09447]
TRAF5 (116814984): TNF receptor-associated factor 5 isoform X1 [K09849]
116820314: protein PML-like isoform X2 [K10054; EC 2.3.2.-]
PML (116820315): protein PML isoform X1 [K10054; EC 2.3.2.-]
116824075: LOW QUALITY PROTEIN: toll-like receptor 2 type-2 [K10159]
TLR2 (116824076): toll-like receptor 2 isoform X1 [K10159]
116831845: toll-like receptor 2 [K10159]
JAK1 (116824382): tyrosine-protein kinase JAK1 isoform X1 [K11217; EC 2.7.10.2]
TYK2 (116831995): non-receptor tyrosine-protein kinase TYK2 isoform X2 [K11219; EC 2.7.10.2]
STAT1 (116815204): signal transducer and activator of transcription 1-alpha/beta isoform X1 [K11220]
STAT2 (116827740): LOW QUALITY PROTEIN: signal transducer and activator of transcription 2 [K11221]
116830185: C-C motif chemokine 5-like [K12499]
RIGI (116828923): antiviral innate immune response receptor RIG-I [K12646; EC 5.6.2.6]
IFIH1 (116838412): interferon-induced helicase C domain-containing protein 1 [K12647; EC 5.6.2.6]
MAVS (116816734): mitochondrial antiviral-signaling protein [K12648]
STING1 (116823245): stimulator of interferon genes protein [K12654]
CARD9 (116817458): caspase recruitment domain-containing protein 9 [K12794]
ALYREF (116815839): THO complex subunit 4 [K12881]
SRSF1 (116824237): LOW QUALITY PROTEIN: serine/arginine-rich splicing factor 1 [K12890]
SRSF2 (116832220): serine/arginine-rich splicing factor 2 [K12891]
SRSF3 (116839136): serine/arginine-rich splicing factor 3 [K12892]
SRSF6 (116818591): serine/arginine-rich splicing factor 6 [K12893]
116821501: serine/arginine-rich splicing factor 4/5/6 [K12893]
SRSF5 (116821515): serine/arginine-rich splicing factor 4/5/6 [K12893]
SRSF4 (116838017): serine/arginine-rich splicing factor 4 isoform X1 [K12893]
116824130: serine/arginine-rich splicing factor 7 [K12896]
116824137: serine/arginine-rich splicing factor 7 [K12896]
BAK1 (116818003): Bcl-2 homologous antagonist/killer [K14021]
116817868: LOW QUALITY PROTEIN: 2'-5'-oligoadenylate synthase 3-like [K14216; EC 2.7.7.84]
NXF1 (116835737): nuclear RNA export factor 1 isoform X1 [K14284]
SRPK1 (116839134): SRSF protein kinase 1 isoform X2 [K15409; EC 2.7.11.1]
116817065: paired immunoglobulin-like type 2 receptor [K15411]
CFP (116817285): complement factor properdin [K15412]
BIRC2 (116814900): baculoviral IAP repeat-containing protein 2 [K16060]
EIF2AK2 (116820141): interferon-induced, double-stranded RNA-activated protein kinase isoform X1 [K16195; EC 2.7.11.1]
CGAS (116815600): cyclic GMP-AMP synthase [K17834; EC 2.7.7.86]
116830189: cyclic GMP-AMP synthase-like [K17834; EC 2.7.7.86]
116835107: cyclic GMP-AMP synthase-like [K17834; EC 2.7.7.86]
SRSF9 (116820913): serine/arginine-rich splicing factor 9 isoform X1 [K21123]
HCFC2 (116825969): host cell factor 2 [K27390]
TAPBPL (116820779): tapasin-related protein [K28445]
